# Photosynthesis > photophosphorylation > photosystem II > assembly > psbJ/psbN-translation activator (LPE1)

Organism: Chenopodium quinoa
Source: MapMan bin assignment (MapMan store resource 546)

Genes assigned to this bin (3):
- aur62025550-ra
- aur62041622-ra
- aur62035998-ra

Identifier: 1.1.1.3.18
Parent bin: Photosynthesis > photophosphorylation > photosystem II > assembly
